MapMan bin: Multi-process regulation > G-protein-dependent signalling > heterotrimeric G-protein complex > component beta
Species: Lotus japonicus
Database: MapMan bin assignment (PLAZA 5.0)
Identifier: 27.9.2.3
Parent bin: Multi-process regulation > G-protein-dependent signalling > heterotrimeric G-protein complex

Genes assigned to this bin (2):
- Lj3g0027765
- Lj1g0010946
